Type IVB secretion/DNA transfer system in Kinneretia DAIF2

Genome GCF_015624425.1 (Betaproteobacteria); 1 of 7 orthologous groups present.

- DotG, Type IVB secretion/DNA transfer system protein DotG/IcmE, contains pentapeptide repeats (COG1357): G8A07_RS14370 (WP_195792732.1, 718 aa)
Not found in this genome: DotC (COG6034), DotD (COG6035), DotE (COG6036), DotF (COG6037), DotH (COG6038), DotN (COG6039)
